Mycolic acid biosynthesis - Bacillus sp. Y1
KEGG pathway bacq00074
Organism: Bacillus sp. Y1 (Prokaryotes > Bacteria > Bacilli > Bacillus)
The steps and any description are KEGG's general ones. This genome's genes are matched to them by orthology.
Class: Metabolism > Lipid metabolism

Reactions
Malonyl-CoA + Acyl-carrier protein => Malonyl-[acyl-carrier protein]. Malonyl-CoA + Acyl-carrier protein <=> CoA + Malonyl-[acyl-carrier protein] (R01626, EC 2.3.1.39). Catalysed by [acyl-carrier-protein] S-malonyltransferase: fabD (DOE78_08010).
Apo-[acyl-carrier protein] => Acyl-carrier protein. CoA + Apo-[acyl-carrier protein] <=> Adenosine 3',5'-bisphosphate + Acyl-carrier protein (R01625, EC 2.7.8.7). Catalysed by holo-[acyl-carrier protein] synthase: DOE78_01320.

Other genes on the map
DOE78_08020: acyl carrier protein [K02078]
DOE78_09295: acyl-ACP desaturase [K03921; EC 1.14.19.2, 1.14.19.11, 1.14.19.26]
